Pyruvate fermentation to lactate in Acholeplasma hippikon

Class: Fermentation. Proteins placed by automatic annotation (unreviewed entries).

Sub-pathway: (S)-lactate from pyruvate
Step 1 of 1: L-lactate dehydrogenase (EC 1.1.1.27). Genes: ldh (NCTC10172_00291, A0A449BIQ2)
  (S)-lactate + NAD(+) = pyruvate + NADH + H(+) [RHEA:23444]
